Type IVB secretion/DNA transfer system in Luteipulveratus mongoliensis MN07-A0370

Genome GCF_001190945.1 (Actinomycetota); 1 of 7 orthologous groups present.

- DotG, Type IVB secretion/DNA transfer system protein DotG/IcmE, contains pentapeptide repeats (COG1357): VV02_RS02965 (WP_052589703.1, 265 aa), VV02_RS19445 (WP_052594228.1, 191 aa), VV02_RS24995 (WP_083450418.1, 272 aa)
Not found in this genome: DotC (COG6034), DotD (COG6035), DotE (COG6036), DotF (COG6037), DotH (COG6038), DotN (COG6039)
